IMP biosynthesis via de novo pathway in Aureliella helgolandensis

Class: Purine metabolism. Proteins placed by automatic annotation (unreviewed entries).

Sub-pathway: IMP from 5-formamido-1-(5-phospho-D-ribosyl)imidazole-4-carboxamide
Step 1 of 1: IMP cyclohydrolase (EC 3.5.4.10); phosphoribosylaminoimidazolecarboxamide formyltransferase (EC 2.1.2.3). Genes: purH (Q31a_21930, A0A518G5K5)
  IMP + H2O = 5-formamido-1-(5-phospho-D-ribosyl)imidazole-4-carboxamide [RHEA:18445]
  (6R)-10-formyltetrahydrofolate + 5-amino-1-(5-phospho-beta-D-ribosyl)imidazole-4-carboxamide = 5-formamido-1-(5-phospho-D-ribosyl)imidazole-4-carboxamide + (6S)-5,6,7,8-tetrahydrofolate [RHEA:22192]

Sub-pathway: N(1)-(5-phospho-D-ribosyl)glycinamide from 5-phospho-alpha-D-ribose 1-diphosphate
Step 1 of 2: amidophosphoribosyltransferase (EC 2.4.2.14). Genes: purF (Q31a_11040, A0A518G2I8)
  5-phospho-beta-D-ribosylamine + L-glutamate + diphosphate = 5-phospho-alpha-D-ribose 1-diphosphate + L-glutamine + H2O [RHEA:14905]
Step 2 of 2: phosphoribosylamine--glycine ligase (EC 6.3.4.13). Genes: purD (Q31a_64280, A0A518GHG1)
  5-phospho-beta-D-ribosylamine + glycine + ATP = N(1)-(5-phospho-beta-D-ribosyl)glycinamide + ADP + phosphate + H(+) [RHEA:17453]

Sub-pathway: N(2)-formyl-N(1)-(5-phospho-D-ribosyl)glycinamide from N(1)-(5-phospho-D-ribosyl)glycinamide (10-formyl THF route)
Step 1 of 1: phosphoribosylglycinamide formyltransferase 1 (EC 2.1.2.2). Genes: purN (Q31a_03100, A0A518G0A4)
  N(1)-(5-phospho-beta-D-ribosyl)glycinamide + (6R)-10-formyltetrahydrofolate = N(2)-formyl-N(1)-(5-phospho-beta-D-ribosyl)glycinamide + (6S)-5,6,7,8-tetrahydrofolate + H(+) [RHEA:15053]

Sub-pathway: 5-amino-1-(5-phospho-D-ribosyl)imidazole from N(2)-formyl-N(1)-(5-phospho-D-ribosyl)glycinamide
Step 1 of 2: phosphoribosylformylglycinamidine synthase (EC 6.3.5.3). Genes: purL (Q31a_07620, A0A518G1L1)
  N(2)-formyl-N(1)-(5-phospho-beta-D-ribosyl)glycinamide + L-glutamine + ATP + H2O = 2-formamido-N(1)-(5-O-phospho-beta-D-ribosyl)acetamidine + L-glutamate + ADP + phosphate + H(+) [RHEA:17129]
Step 2 of 2: phosphoribosylformylglycinamidine cyclo-ligase (EC 6.3.3.1). Genes: purM (Q31a_03910, A0A518G0H7)
  2-formamido-N(1)-(5-O-phospho-beta-D-ribosyl)acetamidine + ATP = 5-amino-1-(5-phospho-beta-D-ribosyl)imidazole + ADP + phosphate + H(+) [RHEA:23032]

Sub-pathway: 5-amino-1-(5-phospho-D-ribosyl)imidazole-4-carboxylate from 5-amino-1-(5-phospho-D-ribosyl)imidazole (N5-CAIR route)
Step 1 of 2: 5-(carboxyamino)imidazole ribonucleotide synthase (EC 6.3.4.18). Genes: purK (Q31a_27740, A0A518G796)
  5-amino-1-(5-phospho-beta-D-ribosyl)imidazole + hydrogencarbonate + ATP = 5-carboxyamino-1-(5-phospho-D-ribosyl)imidazole + ADP + phosphate + 2 H(+) [RHEA:19317]
Step 2 of 2: 5-(carboxyamino)imidazole ribonucleotide mutase (EC 5.4.99.18). Genes: purE (Q31a_27750, A0A518G791)
  5-carboxyamino-1-(5-phospho-D-ribosyl)imidazole + H(+) = 5-amino-1-(5-phospho-D-ribosyl)imidazole-4-carboxylate [RHEA:13193]

Sub-pathway: 5-amino-1-(5-phospho-D-ribosyl)imidazole-4-carboxamide from 5-amino-1-(5-phospho-D-ribosyl)imidazole-4-carboxylate
Step 1 of 2: phosphoribosylaminoimidazolesuccinocarboxamide synthase (EC 6.3.2.6). Genes: purC (Q31a_54400, A0A518GEN3)
  5-amino-1-(5-phospho-D-ribosyl)imidazole-4-carboxylate + L-aspartate + ATP = (2S)-2-[5-amino-1-(5-phospho-beta-D-ribosyl)imidazole-4-carboxamido]succinate + ADP + phosphate + 2 H(+) [RHEA:22628]
Step 2 of 2: adenylosuccinate lyase (EC 4.3.2.2). Genes: purB (Q31a_55150, A0A518GF01)
  (2S)-2-[5-amino-1-(5-phospho-beta-D-ribosyl)imidazole-4-carboxamido]succinate = 5-amino-1-(5-phospho-beta-D-ribosyl)imidazole-4-carboxamide + fumarate [RHEA:23920]
  N(6)-(1,2-dicarboxyethyl)-AMP = fumarate + AMP [RHEA:16853]
